RNA polymerase - Lactococcus lactis subsp. lactis NCDO 2118
KEGG pathway llx03020
Organism: Lactococcus lactis subsp. lactis NCDO 2118 (Prokaryotes > Bacteria > Bacilli > Lactococcus)
The steps and any description are KEGG's general ones. This genome's genes are matched to them by orthology.
Class: Genetic Information Processing > Transcription

Genes:
  rpoB (NCDO2118_1906): DNA-directed RNA polymerase subunit beta [K03043; EC 2.7.7.6]
  rpoC (NCDO2118_1905): DNA-directed RNA polymerase subunit beta [K03046; EC 2.7.7.6]
  rpoA (NCDO2118_2183): DNA-directed RNA polymerase subunit alpha [K03040; EC 2.7.7.6]
  rpoZ (NCDO2118_2018): DNA-directed RNA polymerase subunit omega [K03060; EC 2.7.7.6]
  rpoE (NCDO2118_0631): DNA-directed RNA polymerase subunit delta [K03048]
